# Methane metabolism - Acinetobacter shaoyimingii
KEGG pathway asha00680
Organism: Acinetobacter shaoyimingii (Prokaryotes > Bacteria > other Gammaproteobacteria > Acinetobacter)
Genes are placed on KEGG's reference pathway by orthology. The organism may not use every step.
Class: Metabolism > Energy metabolism

## Serine biosynthesis, glycerate-3P => serine (module M00020, complete in this genome)
1) 3-Phospho-D-glycerate => 3-Phosphonooxypyruvate. 3-Phospho-D-glycerate + NAD+ <=> 3-Phosphonooxypyruvate + NADH + H+ (R01513, EC 1.1.1.95). Catalysed by D-3-phosphoglycerate dehydrogenase / 2-oxoglutarate reductase: serA (G8E00_14215).
2) 3-Phosphonooxypyruvate => O-Phospho-L-serine. O-Phospho-L-serine + 2-Oxoglutarate <=> 3-Phosphonooxypyruvate + L-Glutamate (R04173, EC 2.6.1.52). Catalysed by phosphoserine aminotransferase: serC (G8E00_11250).
3) O-Phospho-L-serine => L-Serine. O-Phospho-L-serine + H2O <=> L-Serine + Orthophosphate (R00582, EC 3.1.3.3). Catalysed by phosphoserine phosphatase: serB (G8E00_15685); phosphoserine / homoserine phosphotransferase: thrH (G8E00_12040).

## Formaldehyde assimilation, serine pathway (module M00346, partly present)
1) Glycine => L-Serine. 5,10-Methylenetetrahydrofolate + Glycine + H2O <=> Tetrahydrofolate + L-Serine (R00945, EC 2.1.2.1). Catalysed by glycine hydroxymethyltransferase: G8E00_10725.
2) L-Serine => Hydroxypyruvate. Reaction R00588. No gene is listed for this step.
3) Hydroxypyruvate => D-Glycerate. D-Glycerate + NAD+ <=> Hydroxypyruvate + NADH + H+ (R01388, EC 1.1.1.29). Catalysed by glycerate dehydrogenase: G8E00_14105.
4) D-Glycerate => 2-Phospho-D-glycerate. Reaction R08572. No gene is listed for this step.
5) 2-Phospho-D-glycerate <=> Phosphoenolpyruvate. 2-Phospho-D-glycerate <=> Phosphoenolpyruvate + H2O (R00658, EC 4.2.1.11). Catalysed by enolase 1/2/3: eno (G8E00_08915).
6) Phosphoenolpyruvate => Oxaloacetate. Orthophosphate + Oxaloacetate <=> H2O + Phosphoenolpyruvate + CO2 (R00345, EC 4.1.1.31). Catalysed by phosphoenolpyruvate carboxylase: ppc (G8E00_00360).
7) Oxaloacetate => (S)-Malate. (S)-Malate + NAD+ <=> Oxaloacetate + NADH + H+ (R00342, EC 1.1.1.37). Catalysed by malate dehydrogenase: G8E00_13800.
8) (S)-Malate => L-Malyl-CoA. Reaction R01256. No gene is listed for this step.
9) L-Malyl-CoA => Glyoxylate. Reaction R00473. No gene is listed for this step.
10) Glyoxylate => Glycine. Reaction R00588. No gene is listed for this step.

## Formaldehyde assimilation, xylulose monophosphate pathway (module M00344, partly present)
1) Formaldehyde => Glycerone. Reaction R01440. No gene is listed for this step.
2) Glycerone => Glycerone phosphate. Reaction R01011. No gene is listed for this step.
3) Glycerone phosphate <=> D-Fructose 1,6-bisphosphate. D-Fructose 1,6-bisphosphate <=> Glycerone phosphate + D-Glyceraldehyde 3-phosphate (R01068, EC 4.1.2.13). Catalysed by fructose-bisphosphate aldolase, class II: G8E00_07035.
4) D-Fructose 1,6-bisphosphate => D-Fructose 6-phosphate. D-Fructose 1,6-bisphosphate + H2O <=> D-Fructose 6-phosphate + Orthophosphate (R00762, EC 3.1.3.11). Catalysed by fructose-1,6-bisphosphatase I: G8E00_10685.

## Further reactions
* Acetate <=> Acetyl phosphate. ATP + Acetate <=> ADP + Acetyl phosphate (R00315, EC 2.7.2.1). Catalysed by acetate kinase: G8E00_02880.
* Acetyl phosphate <=> Acetyl-CoA. Acetyl-CoA + Orthophosphate <=> CoA + Acetyl phosphate (R00230, EC 2.3.1.8). Catalysed by phosphate acetyltransferase: pta (G8E00_02875).
* Acetate <=> Acetyl-CoA. ATP + Acetate + CoA <=> AMP + Diphosphate + Acetyl-CoA (R00235, EC 6.2.1.1). Catalysed by acetyl-CoA synthetase: acs (G8E00_01045), G8E00_07795.
* (2R)-3-Sulfolactate => 3-Sulfopyruvate. (2R)-3-Sulfolactate + NAD+ <=> 3-Sulfopyruvate + NADH + H+ (R07136, EC 1.1.1.37). Catalysed by malate dehydrogenase: G8E00_13800.
* L-Serine => 5,10-Methylenetetrahydromethanopterin. L-Serine + 5,6,7,8-Tetrahydromethanopterin <=> 5,10-Methylenetetrahydromethanopterin + Glycine + H2O (R09099, EC 2.1.2.1). Catalysed by glycine hydroxymethyltransferase: G8E00_10725.
* 2-Phospho-D-glycerate <=> 3-Phospho-D-glycerate (R01518, EC 5.4.2.12). Catalysed by 2,3-bisphosphoglycerate-independent phosphoglycerate mutase: G8E00_14940.
* Pyruvate => Phosphoenolpyruvate. ATP + Pyruvate + H2O <=> AMP + Phosphoenolpyruvate + Orthophosphate (R00199, EC 2.7.9.2). Catalysed by pyruvate, water dikinase: ppsA (G8E00_09860).
* S-(Hydroxymethyl)glutathione => S-Formylglutathione. S-(Hydroxymethyl)glutathione + NAD+ <=> S-Formylglutathione + NADH + H+ (R06983, EC 1.1.1.284). Catalysed by S-(hydroxymethyl)glutathione dehydrogenase / alcohol dehydrogenase: G8E00_08170.
* S-Formylglutathione => Formate. S-Formylglutathione + H2O <=> Formate + Glutathione (R00527, EC 3.1.2.12). Catalysed by S-formylglutathione hydrolase: fghA (G8E00_03935).
* Methylamine => N-Methyl-L-glutamate. Methylamine + L-Glutamate <=> Ammonia + N-Methyl-L-glutamate (R01586, EC 2.1.1.21). Catalysed by methylamine---glutamate N-methyltransferase subunit C: G8E00_03225.

## Modules complete in this genome
* Serine biosynthesis, glycerate-3P => serine (M00020)
